Os03g0151900
Organism: Oryza sativa Japonica Group

Ligands in cell-cell communication lists:
- Q65X14: listed by PlantPhoneDB; from orthologs